Kdo transfer to lipid IVA I

Organism: Fragaria vesca subsp. Vesca
Source: Fvesca_vescaCyc enzyme list, placed on PMN pathways by enzyme name (computationally predicted pathway/genome database)

Identifier: KDOSYN-PWY
Pathway class: Kdo Transfer to Lipid IVA
Linked pathways: lipid A disaccharide (E. coli) -> lipid IVA biosynthesis; α-Kdo-(2->4)-α-Kdo-(2->6)-lipid IVA (E. coli) -> (Kdo)2-lipid A biosynthesis (E. coli); CMP-3-deoxy-β-D-manno-octulosonate -> CMP-3-deoxy-D-manno-octulosonate biosynthesis; lipid IVA (E. coli) -> lipid IVA biosynthesis
Evidence in the reference record: experimental

Reactions in order:
1. CMP-3-deoxy-β-D-manno-octulosonate + lipid IVA (E. coli) => α-Kdo-(2→6)-lipid IVA (E. coli) + CMP + H+ (EC 2.4.99.12; KDOTRANS-RXN)
   enzyme: 3-deoxy-D-manno-octulosonic acid transferase, encoded by FvH4_6g17520
2. CMP-3-deoxy-β-D-manno-octulosonate + α-Kdo-(2→6)-lipid IVA (E. coli) => α-Kdo-(2->4)-α-Kdo-(2->6)-lipid IVA (E. coli) + CMP + H+ (EC 2.4.99.13; KDOTRANS2-RXN)
   enzyme: KDO transferase, encoded by FvH4_6g17520

Genes (1): FvH4_6g17520
